# Vitamin B6 metabolism - Pyramidobacter sp. YE332
KEGG pathway pyy00750
Organism: Pyramidobacter sp. YE332 (Prokaryotes > Bacteria > Synergistota > Pyramidobacter)
The steps and any description are KEGG's general ones. This genome's genes are matched to them by orthology.
Class: Metabolism > Metabolism of cofactors and vitamins

## Reactions
O-Phospho-4-hydroxy-L-threonine => 4-Hydroxy-L-threonine. O-Phospho-4-hydroxy-L-threonine + H2O <=> 4-Hydroxy-L-threonine + Orthophosphate (R05086, EC 4.2.3.1). Catalysed by threonine synthase: RAH42_01450, thrC (RAH42_02510), thrC (RAH42_05030).
Pyridoxal => Pyridoxal phosphate. ATP + Pyridoxal <=> ADP + Pyridoxal phosphate (R00174, EC 2.7.1.35). Catalysed by pyridoxine kinase: RAH42_11140.
Pyridoxine => Pyridoxine phosphate. ATP + Pyridoxine <=> ADP + Pyridoxine phosphate (R01909, EC 2.7.1.35). Catalysed by pyridoxine kinase: RAH42_11140.
Pyridoxamine => Pyridoxamine phosphate. ATP + Pyridoxamine <=> ADP + Pyridoxamine phosphate (R02493, EC 2.7.1.35). Catalysed by pyridoxine kinase: RAH42_11140.
